TRNA-queuosine biosynthesis in Lachnoanaerobaculum gingivalis

Class: tRNA modification. Proteins placed by automatic annotation (unreviewed entries).

Member: tRNA-guanosine(34) preQ1 transglycosylase (EC 2.4.2.29). Genes: tgt (EHV10_01305, A0A3P3QZP1)
  7-aminomethyl-7-carbaguanine + guanosine(34) in tRNA = 7-aminomethyl-7-carbaguanosine(34) in tRNA + guanine [RHEA:24104]
Member: S-adenosylmethionine:tRNA ribosyltransferase-isomerase (EC 2.4.99.17). Genes: queA (EHV10_08785, A0A3P3QY99)
  7-aminomethyl-7-carbaguanosine(34) in tRNA + S-adenosyl-L-methionine = epoxyqueuosine(34) in tRNA + adenine + L-methionine + 2 H(+) [RHEA:32155]
Member: epoxyqueuosine reductase (EC 1.17.99.6). Genes: queH (EHV10_11200, A0A3P3QV35)
  epoxyqueuosine(34) in tRNA + AH2 = queuosine(34) in tRNA + A + H2O [RHEA:32159]
